Pathway: Inositol phosphate metabolism - Subtercola endophyticus
KEGG pathway suba00562
Organism: Subtercola endophyticus (Prokaryotes > Bacteria > Actinomycetota > Subtercola)
Projected from a reference pathway through KEGG orthologs, so not all of it need apply to this organism.
Class: Metabolism > Carbohydrate metabolism

[Reactions]
* 1D-myo-Inositol 3-phosphate => myo-Inositol. 1D-myo-Inositol 3-phosphate + H2O <=> myo-Inositol + Orthophosphate (R01187, EC 3.1.3.25). Catalysed by myo-inositol-1(or 4)-monophosphatase: LQ955_13370.
* Inositol 1-phosphate => myo-Inositol. Inositol 1-phosphate + H2O <=> myo-Inositol + Orthophosphate (R01185, EC 3.1.3.25). Catalysed by myo-inositol-1(or 4)-monophosphatase: LQ955_13370.
* myo-Inositol <=> 2,4,6/3,5-Pentahydroxycyclohexanone. myo-Inositol + NAD+ <=> 2,4,6/3,5-Pentahydroxycyclohexanone + NADH + H+ (R01183, EC 1.1.1.18). Catalysed by myo-inositol 2-dehydrogenase / D-chiro-inositol 1-dehydrogenase: LQ955_19710.
* 2,4,6/3,5-Pentahydroxycyclohexanone <=> 3D-3,5/4-Trihydroxycyclohexane-1,2-dione. 2,4,6/3,5-Pentahydroxycyclohexanone <=> 3D-3,5/4-Trihydroxycyclohexane-1,2-dione + H2O (R02782, EC 4.2.1.44). Catalysed by inosose dehydratase: LQ955_19705.
* 3D-3,5/4-Trihydroxycyclohexane-1,2-dione => 5-Deoxy-D-glucuronate. 3D-3,5/4-Trihydroxycyclohexane-1,2-dione + H2O <=> 5-Deoxy-D-glucuronate (R08603, EC 3.7.1.22). Catalysed by 3D-(3,5/4)-trihydroxycyclohexane-1,2-dione acylhydrolase (decyclizing): iolD (LQ955_19700).
* 5-Deoxy-D-glucuronate <=> 2-Deoxy-5-keto-D-gluconic acid (R08503, EC 5.3.1.30). Catalysed by 5-deoxy-glucuronate isomerase: iolB (LQ955_19695).
* 2-Deoxy-5-keto-D-gluconic acid => 2-Deoxy-5-keto-D-gluconic acid 6-phosphate. 2-Deoxy-5-keto-D-gluconic acid + ATP <=> 2-Deoxy-5-keto-D-gluconic acid 6-phosphate + ADP (R05661, EC 2.7.1.92). Catalysed by 5-dehydro-2-deoxygluconokinase: iolC (LQ955_19680).
* 3-Oxopropanoate => Acetyl-CoA. 3-Oxopropanoate + CoA + NAD+ <=> Acetyl-CoA + CO2 + NADH + H+ (R00705, EC 1.2.1.18, 1.2.1.27). Catalysed by malonate-semialdehyde dehydrogenase (acetylating) / methylmalonate-semialdehyde dehydrogenase: LQ955_03550, LQ955_14050, LQ955_19690.
* 3-Oxopropanoate => Acetyl-CoA. 3-Oxopropanoate + CoA + NADP+ <=> Acetyl-CoA + CO2 + NADPH + H+ (R00706, EC 1.2.1.18). Catalysed by malonate-semialdehyde dehydrogenase (acetylating) / methylmalonate-semialdehyde dehydrogenase: LQ955_03550, LQ955_14050, LQ955_19690.
* Glycerone phosphate => D-Glyceraldehyde 3-phosphate. D-Glyceraldehyde 3-phosphate <=> Glycerone phosphate (R01015, EC 5.3.1.1). Catalysed by triosephosphate isomerase (TIM): tpiA (LQ955_06200).
* myo-Inositol 4-phosphate => myo-Inositol. myo-Inositol 4-phosphate + H2O <=> myo-Inositol + Orthophosphate (R01186, EC 3.1.3.25). Catalysed by myo-inositol-1(or 4)-monophosphatase: LQ955_13370.
* D-Glucose 6-phosphate <=> 1D-myo-Inositol 3-phosphate (R07324, EC 5.5.1.4). Catalysed by myo-inositol-1-phosphate synthase: LQ955_15945.
* 1D-chiro-Inositol <=> 1-Keto-D-chiro-inositol. 1D-chiro-Inositol + NAD+ <=> 1-Keto-D-chiro-inositol + NADH + H+ (R09951, EC 1.1.1.369). Catalysed by myo-inositol 2-dehydrogenase / D-chiro-inositol 1-dehydrogenase: LQ955_19710.
